# 676744590 targets

Organism: Sisymbrium irio
Source: PlantRegMap
Method: promoter scan with the factor's binding motif, no further support

Genes with the motif in their promoter (261):
676722704, 676790846, 676763804, 676737200, 676769292, 676777412, 676715062, 676743514, 676771020, 676731832, 676734050, 676778130, 676743356, 676774486, 676738346, 676762880, 676734012, 676766156, 676765060, 676776204, 676777628, 676765116, 676718322, 676752512, 676759796,
676730704, 676766414, 676786152, 676748004, 676789998, 676792152, 676719242, 676769862, 676705098, 676788872, 676699590, 676784386, 676709180, 676756858, 676737212, 676783978, 676728536, 676713792, 676724638, 676791796, 676776486, 676702990, 676720142, 676772412, 676727064,
676719522, 676790792, 676763802, 676717130, 676781704, 676775900, 676723474, 676791622, 676738802, 676765612, 676735848, 676752408, 676714570, 676767760, 676727308, 676696508, 676708414, 676784844, 676767978, 676775560, 676764868, 676741960, 676712460, 676711188, 676747300,
676697564, 676793384, 676739606, 676732536, 676780870, 676738962, 676786036, 676749992, 676754636, 676724236, 676760702, 676791514, 676791774, 676734532, 676793564, 676705318, 676751290, 676784606, 676706154, 676731592, 676704522, 676735938, 676792256, 676768022, 676779590,
676772484, 676735888, 676779832, 676786708, 676727576, 676740618, 676793994, 676726744, 676731638, 676766386, 676701628, 676755418, 676789466, 676779234, 676782394, 676744354, 676723698, 676775472, 676764278, 676727710, 676757248, 676737520, 676770850, 676755642, 676709384,
676700062, 676713616, 676724450, 676761796, 676772766, 676790948, 676711496, 676791670, 676786418, 676749884, 676717282, 676711472, 676790970, 676705380, 676701674, 676718162, 676746332, 676700622, 676783964, 676703542, 676726750, 676697310, 676732814, 676779720, 676735010,
676750200, 676720218, 676737202, 676791902, 676736026, 676697340, 676705096, 676788646, 676706694, 676740080, 676746432, 676757772, 676742796, 676757386, 676772726, 676782238, 676706874, 676731596, 676728070, 676696996, 676705862, 676794446, 676705546, 676757010, 676774214,
676754110, 676713354, 676765952, 676775460, 676715952, 676695930, 676699670, 676731116, 676763794, 676724824, 676782168, 676758266, 676757408, 676749072, 676748186, 676705684, 676702688, 676768024, 676755140, 676722894, 676713982, 676701722, 676727816, 676761262, 676718384,
676784450, 676742640, 676743126, 676788520, 676709178, 676753580, 676767100, 676742642, 676720908, 676761806, 676794264, 676720664, 676750858, 676701606, 676721338, 676778720, 676776828, 676698910, 676705000, 676782822, 676774426, 676744452, 676776220, 676730480, 676699350,
676732758, 676767094, 676698754, 676735246, 676748030, 676755396, 676706120, 676761686, 676756470, 676777186, 676784452, 676770876, 676785190, 676752984, 676767638, 676697034, 676718854, 676768644, 676712022, 676772020, 676756466, 676788874, 676696538, 676778128, 676724842,
676768596, 676725400, 676745898, 676764940, 676701762, 676751706, 676791810, 676699712, 676788634, 676728342, 676722120
